Glutathione metabolism - Aerococcus sp. Group 1
KEGG pathway aur00480
Organism: Aerococcus sp. Group 1 (Prokaryotes > Bacteria > Bacilli > Aerococcus)
Genes are placed on KEGG's reference pathway by orthology. The organism may not use every step.
Only part of this genome's gene assignments is listed here.
Class: Metabolism > Metabolism of other amino acids

## Glutathione biosynthesis, glutamate => glutathione (module M00118, partly present)
Step 1: L-Glutamate => gamma-L-Glutamyl-L-cysteine. ATP + L-Glutamate + L-Cysteine <=> ADP + Orthophosphate + gamma-L-Glutamyl-L-cysteine (R00894, EC 6.3.2.2). Catalysed by glutamate---cysteine ligase: gshAB (HMPREF9243_0741).
Step 2: gamma-L-Glutamyl-L-cysteine => Glutathione. ATP + gamma-L-Glutamyl-L-cysteine + Glycine <=> ADP + Orthophosphate + Glutathione (R00497, EC 6.3.2.3). Catalysed by glutamate---cysteine ligase / glutathione synthase: gshAB.

## Further reactions
NADPH + Glutathione disulfide => NADP+ + Glutathione. 2 Glutathione + NADP+ <=> Glutathione disulfide + NADPH + H+ (R00115, EC 1.8.1.7). Catalysed by glutathione reductase (NADPH): gor (HMPREF9243_0921).
Cys-Gly => Glycine + L-Cysteine. Cys-Gly + H2O <=> L-Cysteine + Glycine (R00899, EC 3.4.11.1, 3.4.11.2). Catalysed by leucyl aminopeptidase: HMPREF9243_1723; aminopeptidase N: HMPREF9243_0893.
R-S-Cysteinylglycine => S-Substituted L-cysteine + Glycine. R-S-Cysteinylglycine + H2O <=> S-Substituted L-cysteine + Glycine (R04951, EC 3.4.11.1, 3.4.11.2). Catalysed by leucyl aminopeptidase: HMPREF9243_1723; aminopeptidase N: HMPREF9243_0893.
NADP+ => NADPH. 6-Phospho-D-gluconate + NADP+ <=> D-Ribulose 5-phosphate + CO2 + NADPH + H+ (R01528, EC 1.1.1.44). Catalysed by 6-phosphogluconate dehydrogenase: gnd (HMPREF9243_0272), gnd (HMPREF9243_0278), gnd (HMPREF9243_1394).
NADP+ => NADPH. beta-D-Glucose 6-phosphate + NADP+ <=> D-Glucono-1,5-lactone 6-phosphate + NADPH + H+ (R02736, EC 1.1.1.363, 1.1.1.49). Catalysed by glucose-6-phosphate 1-dehydrogenase: zwf (HMPREF9243_1513).
